# potassium channel inhibitors pharmacodynamics pathway

Organism: Sus scrofa
Source: Rat Genome Database Pathway Ontology annotations
Evidence codes: ISO sequence orthology

The pathway of anti-diabetic drugs-target interaction and of the biochemical or physiological responses to them. Repaglinide, nateglinide and sulfonylurea are used as inhibitors of ATP-dependent potassium channel. By blocking the channel they stimulate insulin secretion to lower blood glucose level. Genetic variations can cause differences in the response of the organism to the drug.

Genes annotated directly: ISO from SMPDB (6):
- SLC2A2 (solute carrier family 2 member 2)
- ABCC8 (ATP binding cassette subfamily C member 8)
- CACNA1A (calcium voltage-gated channel subunit alpha1 A)
- INS (insulin)
- CACNA2D2 (calcium voltage-gated channel auxiliary subunit alpha2delta 2)
- CACNB1 (calcium voltage-gated channel auxiliary subunit beta 1)

Identifier: PW:0000725
Parent terms: is a anti-diabetic drug pathway
